A KEGG organism pathway
Organism: Lentilactobacillus curieae (Prokaryotes > Bacteria > Bacilli > Lentilactobacillus)
Derived from the reference map by orthology, which does not show that the pathway is active here.

Interactions and regulation (reference wiring, genes placed by orthology):
- PL11_000745 [iscS]/PL11_009980 [iscS] activates PL11_009975 [thiI].

Genes:
- PL11_000745: cysteine desulfurase NifS [K04487; EC 2.8.1.7]
- PL11_009980: aminotransferase V [K04487; EC 2.8.1.7]
- PL11_000685: tRNA 2-thiouridine(34) synthase MnmA [K00566; EC 2.8.1.13]
- PL11_009975: tRNA 4-thiouridine(8) synthase ThiI [K03151; EC 2.8.1.4]

Name of this pathway: Sulfur relay system - Lentilactobacillus curieae
KEGG pathway lcu04122
Class: Genetic Information Processing > Folding, sorting and degradation
